# Nucleotide metabolism > deoxynucleotides > biosynthesis

Organism: Amborella trichopoda
Source: MapMan bin assignment (PLAZA 5.0)

Nucleotide metabolism > deoxynucleotides > biosynthesis > ribonucleoside-diphosphate reductase heterodimer (3):
- ATR0561G117
- ATR0626G204
- ATR0584G030

Nucleotide metabolism > deoxynucleotides > biosynthesis > thymidylate synthase (1):
ATR0585G086

Identifier: 6.3.1
Parent bin: Nucleotide metabolism > deoxynucleotides
Child terms with annotated genes: Nucleotide metabolism > deoxynucleotides > biosynthesis > ribonucleoside-diphosphate reductase heterodimer (3); Nucleotide metabolism > deoxynucleotides > biosynthesis > thymidylate synthase (1)
